Pathway: Mannose type O-glycan biosynthesis - Osmia lignaria (orchard mason bee)
KEGG pathway olg00515
Organism: Osmia lignaria (orchard mason bee) (Eukaryotes > Animals > Insects > Hymenoptera)
The steps and any description are KEGG's general ones. This genome's genes are matched to them by orthology.
Class: Metabolism > Glycan biosynthesis and metabolism

[Reactions]
Dolichyl phosphate D-mannose + [Protein]-L-serine => (Man)1 (Ser/Thr)1. Dolichyl phosphate D-mannose + [Protein]-L-serine <=> Dolichyl phosphate + G13027 (R07620, EC 2.4.1.109). Catalysed by dolichyl-phosphate-mannose-protein mannosyltransferase: 117601061, 117602635.
(GalNAc)1 (GlcNAc)1 (Man)1 (Rib-ol)1 (P)2 (Ser/Thr)1 => (GalNAc)1 (GlcNAc)1 (Man)1 (Rib-ol)2 (P)3 (Ser/Thr)1. G13093 + CDP-ribitol <=> G13094 + CMP (R12295, EC 2.7.8.-). Catalysed by fukutin-related protein: 117605570.
(GalNAc)1 (GlcNAc)1 (Man)1 (Rib-ol)2 (Xyl)1 (P)3 (Ser/Thr)1 => (GalNAc)1 (GlcA)1 (GlcNAc)1 (Man)1 (Rib-ol)2 (Xyl)1 (P)3 (Ser/Thr)1. G13095 + UDP-D-glucuronate <=> G13096 + UDP (R12296, EC 2.4.1.-). Catalysed by beta-1,4-glucuronyltransferase 1: 117611489, 117606806.
(GalNAc)1 (GlcA)1 (GlcNAc)1 (Man)1 (Rib-ol)2 (Xyl)1 (P)3 (Ser/Thr)1 => (GalNAc)1 (GlcA)1 (GlcNAc)1 (Man)1 (Rib-ol)2 (Xyl)2 (P)3 (Ser/Thr)1. G13096 + UDP-D-xylose <=> G13097 + UDP (R12297, EC 2.4.2.-). Catalysed by glycosyltransferase-like protein LARGE: 117611705.
(GalNAc)1 (GlcA)1 (GlcNAc)1 (Man)1 (Rib-ol)2 (Xyl)2 (P)3 (Ser/Thr)1 => (GalNAc)1 (GlcA)2 (GlcNAc)1 (Man)1 (Rib-ol)2 (Xyl)2 (P)3 (Ser/Thr)1. G13097 + UDP-D-glucuronate <=> G13098 + UDP (R12298, EC 2.4.1.-). Catalysed by glycosyltransferase-like protein LARGE: 117611705.
